L-histidine degradation into L-glutamate in Urocynchramus pylzowi

Class: Amino-acid degradation. Proteins placed by automatic annotation (unreviewed entries).

Sub-pathway: N-formimidoyl-L-glutamate from L-histidine
Step 1 of 3: histidine ammonia-lyase (EC 4.3.1.3). Genes: Hal (UROPYL_R13778, A0A7K5SGN1)
  L-histidine = trans-urocanate + NH4(+) [RHEA:21232]
Step 3 of 3: imidazolonepropionase (EC 3.5.2.7). Genes: Amdhd1 (UROPYL_R13004, A0A7K5SGU3)
  4-imidazolone-5-propanoate + H2O = N-formimidoyl-L-glutamate [RHEA:23660]

Not placed at a step:
Other members. Genes: Ftcd (UROPYL_R10235, A0A7K5SJ33)
